Carnitine biosynthesis in Galemys pyrenaicus

Class: Amine and polyamine biosynthesis. Proteins placed by automatic annotation (unreviewed entries).

Member: gamma-butyrobetaine dioxygenase (EC 1.14.11.1). Genes: J0S82_010453 (A0A8J5ZVN7)
  4-(trimethylamino)butanoate + 2-oxoglutarate + O2 = carnitine + succinate + CO2 [RHEA:24028]
